Lipid metabolism > fatty acid biosynthesis > citrate shuttle > MPC pyruvate carrier complex > component MPC1
Populus trichocarpa, MapMan bin assignment (PLAZA 5.0)

Identifier: 5.1.1.5.1
Parent bin: Lipid metabolism > fatty acid biosynthesis > citrate shuttle > MPC pyruvate carrier complex

Genes assigned to this bin (3):
- LOC112328793 (mitochondrial pyruvate carrier 1-like)
- LOC127904063 (mitochondrial pyruvate carrier 1)
- LOC7463109 (mitochondrial pyruvate carrier 1)
